RNA processing > pre-mRNA splicing > U2-type-intron-specific major spliceosome > U2 small nuclear ribonucleoprotein particle (snRNP) > splicing factor 3B complex > component SF3B1
Selaginella moellendorffii, MapMan bin assignment (PLAZA 5.0)

Identifier: 16.2.1.2.4.1
Parent bin: RNA processing > pre-mRNA splicing > U2-type-intron-specific major spliceosome > U2 small nuclear ribonucleoprotein particle (snRNP) > splicing factor 3B complex

Genes assigned to this bin (3):
- SMO361G0653
- SMO134G0059
- SMO361G0072
